Complex: Predicted complex GLMP-NEK4-SLC25A14-SLC25A30
Organism: Homo sapiens
Complex Portal accession: CPX-12295

Components:
- SLC25A14 (Brain mitochondrial carrier protein 1, UniProt O95258)
- NEK4 (Serine/threonine-protein kinase Nek4, UniProt P51957)
- SLC25A30 (Kidney mitochondrial carrier protein 1, UniProt Q5SVS4)
- GLMP (Glycosylated lysosomal membrane protein, UniProt Q8WWB7)

hu.MAP: huMAP3_02132.1
Evidence: machine learning method evidence used in automatic assertion (ECO:0008004)